Incretin synthesis, secretion, and inactivation

Organism: Rattus norvegicus
Source: Reactome R-RNO-400508; GO: peptide hormone processing (GO:0016486)

Inferred computationally, by protein orthology, from the curated human pathway; names of forms and residue numbers follow that pathway's proteins.

Evidence (PubMed): 17498508, 19074620, 17263764

Part of: Peptide hormone metabolism
Sub-pathways:
- Synthesis, secretion, and inactivation of Glucose-dependent Insulinotropic Polypeptide (GIP)
- Synthesis, secretion, and inactivation of Glucagon-like Peptide-1 (GLP-1)

Members (sub-pathways included) (8): Dpp4, Ffar1, Ffar4, Gcg, Gip, Gpr119, Grp, Lep